Organism: Thermoproteus uzoniensis 768-20. Proteins placed by automatic annotation (unreviewed entries).

Sub-pathway: CTP from UDP
Step 2 of 2: CTP synthase (glutamine hydrolyzing) (EC 6.3.4.2). Genes: pyrG (TUZN_1674, F2L321)
  UTP + L-glutamine + ATP + H2O = CTP + L-glutamate + ADP + phosphate + 2 H(+) [RHEA:26426]
  L-glutamine + H2O = L-glutamate + NH4(+) [RHEA:15889]
  UTP + NH4(+) + ATP = CTP + ADP + phosphate + 2 H(+) [RHEA:16597]

Pathway: CTP biosynthesis via de novo pathway (pyrimidine metabolism) in Thermoproteus uzoniensis 768-20.
